LOC103830815 targets (part 2 of 6)
Brassica rapa, PlantRegMap

Genes with the motif in their promoter, continued:
LOC103835574, LOC103835577, LOC103835584, LOC103835589, LOC103835594, LOC103835598, LOC103835601, LOC103835604, LOC103835608, LOC103835615, LOC103835630, LOC103835639, LOC103835652, LOC103835662, LOC103835670, LOC103835673, LOC103835681, LOC103835687, LOC103835696, LOC103835697, LOC103835700, LOC103835706, LOC103835712, LOC103835714, LOC103835715,
LOC103835717, LOC103835719, LOC103835722, LOC103835725, LOC103835726, LOC103835733, LOC103835737, LOC103835739, LOC103835740, LOC103835742, LOC103835745, LOC103835752, LOC103835761, LOC103835763, LOC103835766, LOC103835767, LOC103835768, LOC103835770, LOC103835775, LOC103835784, LOC103835786, LOC103835788, LOC103835789, LOC103835797, LOC103835802,
LOC103835807, LOC103835809, LOC103835819, LOC103835822, LOC103835826, LOC103835827, LOC103835837, LOC103835839, LOC103835840, LOC103835849, LOC103835850, LOC103835851, LOC103835855, LOC103835856, LOC103835861, LOC103835874, LOC103835876, LOC103835888, LOC103835891, LOC103835896, LOC103835901, LOC103835905, LOC103835912, LOC103835923, LOC103835944,
LOC103835945, LOC103835963, LOC103835965, LOC103835966, LOC103835967, LOC103835968, LOC103835972, LOC103835979, LOC103835987, LOC103835988, LOC103835990, LOC103835992, LOC103835993, LOC103835994, LOC103835996, LOC103836001, LOC103836003, LOC103836005, LOC103836006, LOC103836008, LOC103836010, LOC103836011, LOC103836012, LOC103836016, LOC103836021,
LOC103836023, LOC103836024, LOC103836028, LOC103836029, LOC103836033, LOC103836044, LOC103836045, LOC103836051, LOC103836052, LOC103836053, LOC103836058, LOC103836060, LOC103836068, LOC103836071, LOC103836073, LOC103836075, LOC103836078, LOC103836081, LOC103836083, LOC103836089, LOC103836090, LOC103836118, LOC103836126, LOC103836128, LOC103836129,
LOC103836130, LOC103836134, LOC103836136, LOC103836137, LOC103836138, LOC103836144, LOC103836147, LOC103836149, LOC103836154, LOC103836158, LOC103836169, LOC103836175, LOC103836177, LOC103836178, LOC103836190, LOC103836192, LOC103836193, LOC103836195, LOC103836198, LOC103836200, LOC103836202, LOC103836203, LOC103836204, LOC103836205, LOC103836215,
LOC103836221, LOC103836222, LOC103836227, LOC103836231, LOC103836235, LOC103836239, LOC103836241, LOC103836247, LOC103836249, LOC103836257, LOC103836259, LOC103836271, LOC103836274, LOC103836284, LOC103836293, LOC103836295, LOC103836299, LOC103836302, LOC103836303, LOC103836304, LOC103836311, LOC103836312, LOC103836315, LOC103836317, LOC103836319,
LOC103836328, LOC103836331, LOC103836333, LOC103836337, LOC103836338, LOC103836340, LOC103836342, LOC103836353, LOC103836355, LOC103836357, LOC103836361, LOC103836374, LOC103836375, LOC103836377, LOC103836384, LOC103836385, LOC103836387, LOC103836389, LOC103836390, LOC103836392, LOC103836395, LOC103836400, LOC103836403, LOC103836413, LOC103836423,
LOC103836425, LOC103836426, LOC103836435, LOC103836438, LOC103836439, LOC103836444, LOC103836447, LOC103836450, LOC103836455, LOC103836460, LOC103836463, LOC103836472, LOC103836474, LOC103836476, LOC103836479, LOC103836487, LOC103836488, LOC103836492, LOC103836496, LOC103836506, LOC103836508, LOC103836511, LOC103836519, LOC103836520, LOC103836541,
LOC103836543, LOC103836556, LOC103836558, LOC103836559, LOC103836564, LOC103836565, LOC103836566, LOC103836567, LOC103836568, LOC103836585, LOC103836586, LOC103836590, LOC103836596, LOC103836599, LOC103836606, LOC103836607, LOC103836608, LOC103836609, LOC103836611, LOC103836612, LOC103836613, LOC103836620, LOC103836622, LOC103836627, LOC103836628,
LOC103836629, LOC103836633, LOC103836634, LOC103836638, LOC103836639, LOC103836646, LOC103836649, LOC103836658, LOC103836659, LOC103836669, LOC103836670, LOC103836680, LOC103836682, LOC103836686, LOC103836688, LOC103836690, LOC103836698, LOC103836699, LOC103836701, LOC103836703, LOC103836704, LOC103836706, LOC103836712, LOC103836714, LOC103836722,
LOC103836728, LOC103836729, LOC103836730, LOC103836732, LOC103836733, LOC103836738, LOC103836744, LOC103836745, LOC103836752, LOC103836758, LOC103836764, LOC103836765, LOC103836767, LOC103836770, LOC103836772, LOC103836773, LOC103836788, LOC103836789, LOC103836793, LOC103836814, LOC103836815, LOC103836818, LOC103836819, LOC103836824, LOC103836825,
LOC103836826, LOC103836832, LOC103836834, LOC103836839, LOC103836842, LOC103836853, LOC103836854, LOC103836864, LOC103836870, LOC103836871, LOC103836875, LOC103836876, LOC103836878, LOC103836883, LOC103836890, LOC103836892, LOC103836900, LOC103836901, LOC103836905, LOC103836906, LOC103836911, LOC103836919, LOC103836922, LOC103836923, LOC103836924,
LOC103836926, LOC103836927, LOC103836928, LOC103836932, LOC103836938, LOC103836941, LOC103836944, LOC103836945, LOC103836949, LOC103836951, LOC103836952, LOC103836953, LOC103836963, LOC103836968, LOC103836977, LOC103836979, LOC103836981, LOC103836983, LOC103836987, LOC103836990, LOC103836991, LOC103836995, LOC103836998, LOC103836999, LOC103837006,
LOC103837011, LOC103837013, LOC103837014, LOC103837015, LOC103837018, LOC103837023, LOC103837024, LOC103837027, LOC103837029, LOC103837039, LOC103837057, LOC103837065, LOC103837067, LOC103837071, LOC103837075, LOC103837076, LOC103837080, LOC103837090, LOC103837092, LOC103837093, LOC103837096, LOC103837105, LOC103837111, LOC103837117, LOC103837122,
LOC103837127, LOC103837129, LOC103837130, LOC103837138, LOC103837139, LOC103837140, LOC103837142, LOC103837143, LOC103837145, LOC103837146, LOC103837168, LOC103837174, LOC103837175, LOC103837176, LOC103837179, LOC103837180, LOC103837186, LOC103837187, LOC103837189, LOC103837194, LOC103837197, LOC103837199, LOC103837205, LOC103837218, LOC103837222,
LOC103837224, LOC103837226, LOC103837233, LOC103837234, LOC103837239, LOC103837255, LOC103837260, LOC103837269, LOC103837274, LOC103837276, LOC103837277, LOC103837283, LOC103837290, LOC103837301, LOC103837309, LOC103837312, LOC103837320, LOC103837334, LOC103837342, LOC103837343, LOC103837344, LOC103837360, LOC103837362, LOC103837363, LOC103837365,
LOC103837366, LOC103837367, LOC103837368, LOC103837369, LOC103837370, LOC103837375, LOC103837376, LOC103837377, LOC103837378, LOC103837382, LOC103837393, LOC103837394, LOC103837399, LOC103837403, LOC103837405, LOC103837407, LOC103837412, LOC103837420, LOC103837425, LOC103837430, LOC103837431, LOC103837442, LOC103837443, LOC103837445, LOC103837454,
LOC103837456, LOC103837457, LOC103837465, LOC103837472, LOC103837474, LOC103837476, LOC103837477, LOC103837480, LOC103837482, LOC103837484, LOC103837486, LOC103837488, LOC103837497, LOC103837503, LOC103837504, LOC103837509, LOC103837511, LOC103837516, LOC103837517, LOC103837519, LOC103837522, LOC103837524, LOC103837525, LOC103837529, LOC103837533,
LOC103837534, LOC103837537, LOC103837539, LOC103837540, LOC103837542, LOC103837546, LOC103837548, LOC103837549, LOC103837553, LOC103837554, LOC103837556, LOC103837560, LOC103837563, LOC103837564, LOC103837565, LOC103837566, LOC103837568, LOC103837569, LOC103837570, LOC103837571, LOC103837579, LOC103837580, LOC103837583, LOC103837589, LOC103837597,
LOC103837607, LOC103837613, LOC103837625, LOC103837634, LOC103837641, LOC103837649, LOC103837654, LOC103837656, LOC103837657, LOC103837658, LOC103837659, LOC103837668, LOC103837669, LOC103837671, LOC103837672, LOC103837675, LOC103837677, LOC103837678, LOC103837686, LOC103837691, LOC103837700, LOC103837701, LOC103837703, LOC103837704, LOC103837711,
LOC103837717, LOC103837723, LOC103837729, LOC103837731, LOC103837749, LOC103837755, LOC103837759, LOC103837760, LOC103837764, LOC103837783, LOC103837785, LOC103837787, LOC103837795, LOC103837798, LOC103837799, LOC103837803, LOC103837810, LOC103837818, LOC103837823, LOC103837827, LOC103837832, LOC103837839, LOC103837844, LOC103837845, LOC103837853,
LOC103837859, LOC103837869, LOC103837871, LOC103837883, LOC103837884, LOC103837886, LOC103837887, LOC103837893, LOC103837897, LOC103837902, LOC103837905, LOC103837906, LOC103837916, LOC103837923, LOC103837932, LOC103837936, LOC103837940, LOC103837941, LOC103837947, LOC103837948, LOC103837950, LOC103837951, LOC103837952, LOC103837953, LOC103837958,
LOC103837959, LOC103837961, LOC103837963, LOC103837970, LOC103837973, LOC103837977, LOC103837988, LOC103837995, LOC103838002, LOC103838006, LOC103838010, LOC103838018, LOC103838020, LOC103838024, LOC103838032, LOC103838035, LOC103838053, LOC103838054, LOC103838057, LOC103838058, LOC103838059, LOC103838061, LOC103838065, LOC103838066, LOC103838072,
LOC103838083, LOC103838085, LOC103838086, LOC103838090, LOC103838091, LOC103838095, LOC103838099, LOC103838107, LOC103838114, LOC103838115, LOC103838116, LOC103838117, LOC103838121, LOC103838126, LOC103838131, LOC103838138, LOC103838140, LOC103838142, LOC103838144, LOC103838161, LOC103838164, LOC103838168, LOC103838176, LOC103838177, LOC103838181,
LOC103838183, LOC103838190, LOC103838195, LOC103838202, LOC103838204, LOC103838205, LOC103838208, LOC103838212, LOC103838213, LOC103838215, LOC103838219, LOC103838220, LOC103838221, LOC103838225, LOC103838227, LOC103838230, LOC103838238, LOC103838240, LOC103838245, LOC103838266, LOC103838272, LOC103838273, LOC103838279, LOC103838282, LOC103838284,
LOC103838294, LOC103838295, LOC103838302, LOC103838305, LOC103838307, LOC103838316, LOC103838321, LOC103838324, LOC103838325, LOC103838330, LOC103838331, LOC103838334, LOC103838338, LOC103838346, LOC103838351, LOC103838362, LOC103838367, LOC103838374, LOC103838380, LOC103838388, LOC103838390, LOC103838392, LOC103838412, LOC103838422, LOC103838449,
LOC103838464, LOC103838477, LOC103838479, LOC103838495, LOC103838498, LOC103838499, LOC103838501, LOC103838502, LOC103838519, LOC103838522, LOC103838550, LOC103838554, LOC103838555, LOC103838566, LOC103838572, LOC103838574, LOC103838576, LOC103838585, LOC103838587, LOC103838594, LOC103838600, LOC103838606, LOC103838612, LOC103838620, LOC103838626,
LOC103838627, LOC103838629, LOC103838634, LOC103838638, LOC103838642, LOC103838644, LOC103838672, LOC103838684, LOC103838686, LOC103838689, LOC103838693, LOC103838694, LOC103838695, LOC103838697, LOC103838700, LOC103838702, LOC103838705, LOC103838707, LOC103838713, LOC103838718, LOC103838726, LOC103838742, LOC103838743, LOC103838745, LOC103838746,
LOC103838752, LOC103838755, LOC103838759, LOC103838763, LOC103838770, LOC103838775, LOC103838780, LOC103838793, LOC103838797, LOC103838802, LOC103838814, LOC103838815, LOC103838823, LOC103838824, LOC103838829, LOC103838830, LOC103838833, LOC103838838, LOC103838839, LOC103838840, LOC103838843, LOC103838852, LOC103838858, LOC103838860, LOC103838861,
LOC103838863, LOC103838881, LOC103838883, LOC103838886, LOC103838892, LOC103838893, LOC103838894, LOC103838896, LOC103838897, LOC103838904, LOC103838905, LOC103838907, LOC103838909, LOC103838910, LOC103838923, LOC103838924, LOC103838930, LOC103838936, LOC103838947, LOC103838948, LOC103838957, LOC103838962, LOC103838972, LOC103838980, LOC103838983,
LOC103838986, LOC103838987, LOC103838989, LOC103838994, LOC103838996, LOC103839000, LOC103839010, LOC103839014, LOC103839020, LOC103839027, LOC103839030, LOC103839034, LOC103839036, LOC103839044, LOC103839045, LOC103839047, LOC103839050, LOC103839051, LOC103839055, LOC103839059, LOC103839065, LOC103839067, LOC103839068, LOC103839093, LOC103839105,
LOC103839116, LOC103839118, LOC103839124, LOC103839127, LOC103839129, LOC103839132, LOC103839135, LOC103839144, LOC103839145, LOC103839156, LOC103839157, LOC103839159, LOC103839166, LOC103839172, LOC103839173, LOC103839181, LOC103839194, LOC103839201, LOC103839203, LOC103839204, LOC103839205, LOC103839207, LOC103839214, LOC103839216, LOC103839219,
LOC103839225, LOC103839234, LOC103839241, LOC103839249, LOC103839252, LOC103839260, LOC103839261, LOC103839270, LOC103839275, LOC103839284, LOC103839286, LOC103839291, LOC103839294, LOC103839296, LOC103839300, LOC103839303, LOC103839304, LOC103839306, LOC103839307, LOC103839310, LOC103839313, LOC103839315, LOC103839318, LOC103839319, LOC103839323,
LOC103839324, LOC103839335, LOC103839338, LOC103839340, LOC103839344, LOC103839347, LOC103839354, LOC103839366, LOC103839367, LOC103839370, LOC103839371, LOC103839372, LOC103839373, LOC103839374, LOC103839375, LOC103839376, LOC103839378, LOC103839383, LOC103839393, LOC103839403, LOC103839407, LOC103839419, LOC103839420, LOC103839424, LOC103839426,
LOC103839428, LOC103839430, LOC103839438, LOC103839451, LOC103839452, LOC103839453, LOC103839455, LOC103839460, LOC103839463, LOC103839466, LOC103839468, LOC103839471, LOC103839473, LOC103839484, LOC103839486, LOC103839488, LOC103839489, LOC103839490, LOC103839491, LOC103839492, LOC103839496, LOC103839497, LOC103839498, LOC103839501, LOC103839502,
LOC103839503, LOC103839512, LOC103839520, LOC103839521, LOC103839523, LOC103839524, LOC103839535, LOC103839537, LOC103839545, LOC103839571, LOC103839578, LOC103839590, LOC103839592, LOC103839598, LOC103839600, LOC103839605, LOC103839606, LOC103839607, LOC103839619, LOC103839622, LOC103839640, LOC103839644, LOC103839647, LOC103839651, LOC103839653,
LOC103839654, LOC103839656, LOC103839660, LOC103839668, LOC103839669, LOC103839670, LOC103839671, LOC103839677, LOC103839689, LOC103839696, LOC103839697, LOC103839699, LOC103839700, LOC103839702, LOC103839710, LOC103839713, LOC103839717, LOC103839718, LOC103839721, LOC103839722, LOC103839723, LOC103839733, LOC103839734, LOC103839735, LOC103839736,
LOC103839754, LOC103839755, LOC103839756, LOC103839760, LOC103839762, LOC103839764, LOC103839768, LOC103839769, LOC103839770, LOC103839782, LOC103839783, LOC103839792, LOC103839793, LOC103839802, LOC103839803, LOC103839804, LOC103839805, LOC103839812, LOC103839813, LOC103839815, LOC103839816, LOC103839820, LOC103839821, LOC103839831, LOC103839833,
LOC103839834, LOC103839837, LOC103839841, LOC103839847, LOC103839858, LOC103839859, LOC103839861, LOC103839864, LOC103839872, LOC103839891, LOC103839892, LOC103839893, LOC103839918, LOC103839922, LOC103839924, LOC103839934, LOC103839935, LOC103839943, LOC103839970, LOC103839973, LOC103839975, LOC103839997, LOC103840011, LOC103840023, LOC103840037,
LOC103840048, LOC103840054, LOC103840056, LOC103840061, LOC103840066, LOC103840068, LOC103840089, LOC103840095, LOC103840096, LOC103840098, LOC103840102, LOC103840103, LOC103840108, LOC103840111, LOC103840125, LOC103840132, LOC103840136, LOC103840138, LOC103840143, LOC103840161, LOC103840163, LOC103840168, LOC103840173, LOC103840176, LOC103840178,
LOC103840180, LOC103840182, LOC103840183, LOC103840184, LOC103840186, LOC103840189, LOC103840194, LOC103840195, LOC103840202, LOC103840211, LOC103840222, LOC103840223, LOC103840224, LOC103840226, LOC103840231, LOC103840233, LOC103840244, LOC103840245, LOC103840250, LOC103840252, LOC103840255, LOC103840263, LOC103840267, LOC103840269, LOC103840275,
LOC103840287, LOC103840288, LOC103840291, LOC103840297, LOC103840299, LOC103840302, LOC103840307, LOC103840315, LOC103840316, LOC103840340, LOC103840341, LOC103840342, LOC103840350, LOC103840362, LOC103840372, LOC103840385, LOC103840386, LOC103840388, LOC103840391, LOC103840395, LOC103840401, LOC103840406, LOC103840409, LOC103840410, LOC103840413,
LOC103840416, LOC103840417, LOC103840418, LOC103840419, LOC103840422, LOC103840431, LOC103840437, LOC103840442, LOC103840451, LOC103840453, LOC103840455, LOC103840461, LOC103840462, LOC103840463, LOC103840465, LOC103840468, LOC103840482, LOC103840484, LOC103840485, LOC103840487, LOC103840489, LOC103840490, LOC103840492, LOC103840496, LOC103840500,
LOC103840503, LOC103840507, LOC103840512, LOC103840525, LOC103840526, LOC103840529, LOC103840536, LOC103840537, LOC103840539, LOC103840545, LOC103840556, LOC103840559, LOC103840580, LOC103840585, LOC103840589, LOC103840590, LOC103840597, LOC103840598, LOC103840608, LOC103840619, LOC103840621, LOC103840627, LOC103840643, LOC103840644, LOC103840654,
LOC103840656, LOC103840658, LOC103840668, LOC103840678, LOC103840697, LOC103840704, LOC103840711, LOC103840715, LOC103840720, LOC103840721, LOC103840725, LOC103840728, LOC103840735, LOC103840736, LOC103840743, LOC103840747, LOC103840749, LOC103840752, LOC103840754, LOC103840756, LOC103840757, LOC103840761, LOC103840766, LOC103840767, LOC103840770,
LOC103840780, LOC103840782, LOC103840790, LOC103840791, LOC103840798, LOC103840802, LOC103840804, LOC103840807, LOC103840831, LOC103840836, LOC103840838, LOC103840841, LOC103840844, LOC103840854, LOC103840857, LOC103840858, LOC103840863, LOC103840867, LOC103840871, LOC103840872, LOC103840875, LOC103840876, LOC103840888, LOC103840891, LOC103840892,
LOC103840893, LOC103840906, LOC103840913, LOC103840918, LOC103840922, LOC103840932, LOC103840933, LOC103840955, LOC103840958, LOC103840962, LOC103840970, LOC103840971, LOC103840972, LOC103840975, LOC103840977, LOC103840978, LOC103840980, LOC103840983, LOC103840986, LOC103840990, LOC103840996, LOC103841005, LOC103841006, LOC103841015, LOC103841021,
LOC103841026, LOC103841032, LOC103841050, LOC103841053, LOC103841057, LOC103841058, LOC103841060, LOC103841064, LOC103841076, LOC103841080, LOC103841081, LOC103841094, LOC103841101, LOC103841106, LOC103841107, LOC103841108, LOC103841109, LOC103841114, LOC103841118, LOC103841123, LOC103841128, LOC103841129, LOC103841132, LOC103841133, LOC103841139,
LOC103841141, LOC103841150, LOC103841157, LOC103841163, LOC103841166, LOC103841167, LOC103841169, LOC103841170, LOC103841172, LOC103841174, LOC103841176, LOC103841177, LOC103841182, LOC103841190, LOC103841192, LOC103841194, LOC103841195, LOC103841203, LOC103841208, LOC103841216, LOC103841217, LOC103841219, LOC103841225, LOC103841226, LOC103841233,
LOC103841234, LOC103841235, LOC103841247, LOC103841248, LOC103841250, LOC103841251, LOC103841254, LOC103841255, LOC103841258, LOC103841259, LOC103841264, LOC103841275, LOC103841278, LOC103841286, LOC103841288, LOC103841290, LOC103841293, LOC103841294, LOC103841295, LOC103841297, LOC103841298, LOC103841299, LOC103841310, LOC103841319, LOC103841323,
LOC103841329, LOC103841337, LOC103841338, LOC103841344, LOC103841346, LOC103841349, LOC103841360, LOC103841361, LOC103841363, LOC103841376, LOC103841377, LOC103841379, LOC103841387, LOC103841388, LOC103841389, LOC103841394, LOC103841395, LOC103841396, LOC103841400, LOC103841401, LOC103841402, LOC103841408, LOC103841409, LOC103841411, LOC103841413,
LOC103841417, LOC103841435, LOC103841437, LOC103841442, LOC103841446, LOC103841447, LOC103841451, LOC103841452, LOC103841458, LOC103841459, LOC103841460, LOC103841461, LOC103841469, LOC103841472, LOC103841473, LOC103841476, LOC103841481, LOC103841484, LOC103841486, LOC103841488, LOC103841496, LOC103841500, LOC103841501, LOC103841503, LOC103841505,
LOC103841510, LOC103841515, LOC103841525, LOC103841526, LOC103841531, LOC103841541, LOC103841545, LOC103841547, LOC103841548, LOC103841549, LOC103841550, LOC103841551, LOC103841555, LOC103841557, LOC103841561, LOC103841562, LOC103841565, LOC103841566, LOC103841567, LOC103841570, LOC103841572, LOC103841579, LOC103841580, LOC103841581, LOC103841583,
LOC103841592, LOC103841594, LOC103841595, LOC103841596, LOC103841597, LOC103841598, LOC103841602, LOC103841606, LOC103841612, LOC103841613, LOC103841614, LOC103841618, LOC103841622, LOC103841625, LOC103841626, LOC103841627, LOC103841635, LOC103841642, LOC103841646, LOC103841647, LOC103841648, LOC103841652, LOC103841661, LOC103841666, LOC103841668,
LOC103841673, LOC103841679, LOC103841680, LOC103841683, LOC103841684, LOC103841690, LOC103841691, LOC103841693, LOC103841694, LOC103841700, LOC103841701, LOC103841705, LOC103841706, LOC103841707, LOC103841716, LOC103841720, LOC103841737, LOC103841739, LOC103841740, LOC103841743, LOC103841746, LOC103841750, LOC103841753, LOC103841757, LOC103841758,
LOC103841765, LOC103841769, LOC103841770, LOC103841773, LOC103841784, LOC103841786, LOC103841790, LOC103841793, LOC103841797, LOC103841798, LOC103841800, LOC103841801, LOC103841802, LOC103841811, LOC103841813, LOC103841817, LOC103841818, LOC103841826, LOC103841839, LOC103841840, LOC103841845, LOC103841848, LOC103841851, LOC103841852, LOC103841855,
LOC103841856, LOC103841857, LOC103841862, LOC103841867, LOC103841869, LOC103841874, LOC103841876, LOC103841880, LOC103841887, LOC103841897, LOC103841898, LOC103841900, LOC103841915, LOC103841916, LOC103841917, LOC103841919, LOC103841922, LOC103841928, LOC103841931, LOC103841932, LOC103841933, LOC103841940, LOC103841959, LOC103841960, LOC103841968,
LOC103841970, LOC103841979, LOC103841982, LOC103841991, LOC103841995, LOC103841997, LOC103842004, LOC103842012, LOC103842015, LOC103842018, LOC103842020, LOC103842025, LOC103842027, LOC103842032, LOC103842038, LOC103842039, LOC103842040, LOC103842041, LOC103842045, LOC103842046, LOC103842049, LOC103842055, LOC103842056, LOC103842057, LOC103842059,
LOC103842060, LOC103842073, LOC103842080, LOC103842082, LOC103842083, LOC103842086, LOC103842103, LOC103842108, LOC103842110, LOC103842111, LOC103842116, LOC103842117, LOC103842119, LOC103842125, LOC103842126, LOC103842130, LOC103842139, LOC103842140, LOC103842156, LOC103842167, LOC103842170, LOC103842184, LOC103842188, LOC103842192, LOC103842196,
LOC103842197, LOC103842199, LOC103842203, LOC103842207, LOC103842212, LOC103842215, LOC103842223, LOC103842227, LOC103842229, LOC103842231, LOC103842239, LOC103842241, LOC103842247, LOC103842255, LOC103842257, LOC103842258, LOC103842271, LOC103842272, LOC103842273, LOC103842277, LOC103842281, LOC103842285, LOC103842288, LOC103842290, LOC103842291,
LOC103842298, LOC103842303, LOC103842304, LOC103842322, LOC103842323, LOC103842324, LOC103842326, LOC103842328, LOC103842333, LOC103842337, LOC103842340, LOC103842341, LOC103842345, LOC103842348, LOC103842351, LOC103842355, LOC103842360, LOC103842361, LOC103842370, LOC103842373, LOC103842374, LOC103842375, LOC103842377, LOC103842381, LOC103842382,
LOC103842387, LOC103842388, LOC103842395, LOC103842397, LOC103842402, LOC103842407, LOC103842413, LOC103842414, LOC103842430, LOC103842439, LOC103842440, LOC103842444, LOC103842447, LOC103842448, LOC103842454, LOC103842455, LOC103842458, LOC103842459, LOC103842467, LOC103842468, LOC103842470, LOC103842471, LOC103842472, LOC103842477, LOC103842484,
LOC103842485, LOC103842486, LOC103842487, LOC103842489, LOC103842496, LOC103842498, LOC103842499, LOC103842502, LOC103842515, LOC103842518, LOC103842524, LOC103842525, LOC103842526, LOC103842527, LOC103842530, LOC103842533, LOC103842534, LOC103842541, LOC103842542, LOC103842545, LOC103842547, LOC103842548, LOC103842576, LOC103842579, LOC103842580,
LOC103842582, LOC103842586, LOC103842596, LOC103842599, LOC103842600, LOC103842601, LOC103842614, LOC103842616, LOC103842617, LOC103842625, LOC103842628, LOC103842635, LOC103842637, LOC103842641, LOC103842644, LOC103842650, LOC103842651, LOC103842658, LOC103842660, LOC103842667, LOC103842671, LOC103842672, LOC103842675, LOC103842689, LOC103842690,
LOC103842692, LOC103842695, LOC103842699, LOC103842702, LOC103842715, LOC103842716, LOC103842720, LOC103842736, LOC103842738, LOC103842739, LOC103842740, LOC103842741, LOC103842746, LOC103842747, LOC103842750, LOC103842755, LOC103842769, LOC103842771, LOC103842774, LOC103842782, LOC103842789, LOC103842792, LOC103842793, LOC103842795, LOC103842799,
LOC103842800, LOC103842809, LOC103842822, LOC103842823, LOC103842832, LOC103842833, LOC103842838, LOC103842842, LOC103842844, LOC103842846, LOC103842855, LOC103842859, LOC103842860, LOC103842867, LOC103842868, LOC103842869, LOC103842871, LOC103842873, LOC103842879, LOC103842881, LOC103842882, LOC103842887, LOC103842888, LOC103842906, LOC103842915,
LOC103842921, LOC103842928, LOC103842932, LOC103842937, LOC103842939, LOC103842942, LOC103842944, LOC103842946, LOC103842953, LOC103842964, LOC103842971, LOC103842977, LOC103842979, LOC103842981, LOC103842983, LOC103842984, LOC103842985, LOC103842991, LOC103842993, LOC103842996, LOC103842998, LOC103843014, LOC103843016, LOC103843024, LOC103843026,
LOC103843028, LOC103843040, LOC103843041, LOC103843043, LOC103843060, LOC103843070, LOC103843079, LOC103843083, LOC103843086, LOC103843087, LOC103843094, LOC103843095, LOC103843100, LOC103843104, LOC103843105, LOC103843106, LOC103843123, LOC103843124, LOC103843127, LOC103843129, LOC103843137, LOC103843142, LOC103843144, LOC103843148, LOC103843149,
LOC103843153, LOC103843155, LOC103843163, LOC103843165, LOC103843166, LOC103843167, LOC103843168, LOC103843172, LOC103843176, LOC103843180, LOC103843181, LOC103843182, LOC103843185, LOC103843195, LOC103843199, LOC103843204, LOC103843208, LOC103843213, LOC103843216, LOC103843222, LOC103843233, LOC103843234, LOC103843235, LOC103843237, LOC103843239,
LOC103843242, LOC103843248, LOC103843249, LOC103843264, LOC103843272, LOC103843273, LOC103843274, LOC103843279, LOC103843282, LOC103843289, LOC103843302, LOC103843305, LOC103843306, LOC103843308, LOC103843314, LOC103843320, LOC103843321, LOC103843329, LOC103843330, LOC103843332, LOC103843333, LOC103843344, LOC103843349, LOC103843356, LOC103843357,
LOC103843358, LOC103843360, LOC103843367, LOC103843390, LOC103843394, LOC103843398, LOC103843399, LOC103843404, LOC103843410, LOC103843411, LOC103843424, LOC103843430, LOC103843431, LOC103843432, LOC103843433, LOC103843434, LOC103843437, LOC103843438, LOC103843442, LOC103843444, LOC103843448, LOC103843449, LOC103843457, LOC103843459, LOC103843462
